Organism: Trichosporon asahii var. asahii CBS 8904. Proteins placed by automatic annotation (unreviewed entries).

Member: gamma-glutamyltransferase (EC 2.3.2.2); glutathione gamma-glutamate hydrolase (EC 3.4.19.13). Genes: A1Q2_04236 (K1WIY7)
  an N-terminal (5-L-glutamyl)-[peptide] + an alpha-amino acid = 5-L-glutamyl amino acid + an N-terminal L-alpha-aminoacyl-[peptide] [RHEA:23904]
  glutathione + H2O = L-cysteinylglycine + L-glutamate [RHEA:28807]
  an S-substituted glutathione + H2O = an S-substituted L-cysteinylglycine + L-glutamate [RHEA:59468]
Member: glutathione gamma-glutamate hydrolase (EC 3.4.19.13); gamma-glutamyltransferase (EC 2.3.2.2). Genes: A1Q2_03264 (K1VP82)
  glutathione + H2O = L-cysteinylglycine + L-glutamate [RHEA:28807]
  an S-substituted glutathione + H2O = an S-substituted L-cysteinylglycine + L-glutamate [RHEA:59468]
  an N-terminal (5-L-glutamyl)-[peptide] + an alpha-amino acid = 5-L-glutamyl amino acid + an N-terminal L-alpha-aminoacyl-[peptide] [RHEA:23904]

Pathway: glutathione metabolism (sulfur metabolism) in Trichosporon asahii var. asahii CBS 8904.
